Menaquinone biosynthesis in Desulfoscipio gibsoniae DSM 7213

Class: Quinol/quinone metabolism. Proteins placed by automatic annotation (unreviewed entries).

Sub-pathway: menaquinol from 1,4-dihydroxy-2-naphthoate
Step 1 of 2: 1,4-dihydroxy-2-naphthoate polyprenyltransferase (EC 2.5.1.74). Genes: menA (Desgi_1221, R4KGF1)
  an all-trans-polyprenyl diphosphate + 1,4-dihydroxy-2-naphthoate + H(+) = a 2-demethylmenaquinol + CO2 + diphosphate [RHEA:26478]
Step 2 of 2: demethylmenaquinone methyltransferase (EC 2.1.1.163). Genes: menG (Desgi_3724, R4KTX2)
  a 2-demethylmenaquinol + S-adenosyl-L-methionine = a menaquinol + S-adenosyl-L-homocysteine + H(+) [RHEA:42640]

Not placed at a step:
Member: futalosine hydrolase (EC 3.2.2.26). Genes: mqnB (Desgi_0052, R4KD93)
  futalosine + H2O = dehypoxanthine futalosine + hypoxanthine [RHEA:25904]
Member: aminodeoxyfutalosine synthase (EC 2.5.1.120). Genes: mqnE (Desgi_2116, R4KM06)
  3-[(1-carboxyvinyl)-oxy]benzoate + S-adenosyl-L-methionine + H2O = 6-amino-6-deoxyfutalosine + hydrogencarbonate + L-methionine + H(+) [RHEA:33075]
Member: cyclic dehypoxanthinyl futalosine synthase (EC 1.21.98.1). Genes: mqnC (Desgi_2114, R4KEF0)
  dehypoxanthine futalosine + S-adenosyl-L-methionine = cyclic dehypoxanthinylfutalosinate + 5'-deoxyadenosine + L-methionine + H(+) [RHEA:33083]
Member: 5,8-dihydroxy-2-naphthoate synthase (EC 4.1.99.29). Genes: mqnD (Desgi_0053, R4K912)
  cyclic dehypoxanthinylfutalosinate = 1,4-dihydroxy-6-naphthoate + dihydroxyacetone [RHEA:33087]
Member: chorismate dehydratase (EC 4.2.1.151). Genes: mqnA (Desgi_2115, R4KG42)
  chorismate = 3-[(1-carboxyvinyl)-oxy]benzoate + H2O [RHEA:40051]
